UDP-N-acetyl-alpha-D-glucosamine biosynthesis in Salinibacillus kushneri

Class: Nucleotide-sugar biosynthesis. Proteins placed by automatic annotation (unreviewed entries).

Sub-pathway: UDP-N-acetyl-alpha-D-glucosamine from N-acetyl-alpha-D-glucosamine 1-phosphate
Step 1 of 1: UDP-N-acetylglucosamine diphosphorylase (EC 2.7.7.23); glucosamine-1-phosphate N-acetyltransferase (EC 2.3.1.157). Genes: glmU (SAMN05421676_11717, A0A1I0J9L7)
  N-acetyl-alpha-D-glucosamine 1-phosphate + UTP + H(+) = UDP-N-acetyl-alpha-D-glucosamine + diphosphate [RHEA:13509]
  alpha-D-glucosamine 1-phosphate + acetyl-CoA = N-acetyl-alpha-D-glucosamine 1-phosphate + CoA + H(+) [RHEA:13725]
